One subsystem of AGORA2 Bacteroides fragilis BOB25, a genome-scale metabolic model of Bacteroides fragilis BOB25, version 2.01: 56 reactions and 29 genes.

- 2,3-cyclic UMP(1-) + H2O → 3-UMP(2-) + H+ in the cytosol. 2,3-Cyclic UMP 3-nucleotidohydrolase (EC 3.1.4.16), encoded by Bacteroides_fragilis_BOB25__.RAST.CDS.1660 or Bacteroides_fragilis_BOB25__.RAST.CDS.2743. MetaNetX MNXR34.
- 2,3-Cyclic CMP + H2O → 3-cmp + H+ in the cytosol. 2,3-Cyclic CMP 3-nucleotidohydrolase (EC 3.1.4.16), encoded by Bacteroides_fragilis_BOB25__.RAST.CDS.1660 or Bacteroides_fragilis_BOB25__.RAST.CDS.2743. MetaNetX MNXR35.
- 2,3-Cyclic AMP + H2O → 3-AMP(2-) + H+ in the cytosol. 2,3-Cyclic AMP 3-nucleotidohydrolase (EC 3.1.4.16), encoded by Bacteroides_fragilis_BOB25__.RAST.CDS.2743 or Bacteroides_fragilis_BOB25__.RAST.CDS.1660. MetaNetX MNXR36.
- 2,3-Cyclic GMP + H2O → 3-GMP + H+ in the cytosol. 2,3-Cyclic GMP 3-nucleotidohydrolase (EC 3.1.4.16), encoded by Bacteroides_fragilis_BOB25__.RAST.CDS.2743 or Bacteroides_fragilis_BOB25__.RAST.CDS.1660. MetaNetX MNXR37.
- AMP + ATP ⇌ 2 ADP in the cytosol. Adenylate Kinase (EC 2.7.4.3), encoded by Bacteroides_fragilis_BOB25__.RAST.CDS.1036. Rhea 12976; KEGG R00127; MetaNetX MNXR95450.
- AMP + triphosphate(5-) ⇌ ADP + Diphosphate in the cytosol. adenylate kinase (Inorganic triphosphate) (EC 2.7.4.3), encoded by Bacteroides_fragilis_BOB25__.RAST.CDS.1036. MetaNetX MNXR480.
- ADPribose + H2O → AMP + 2 H+ + alpha-D-Ribose 5-phosphate in the cytosol. ADPribose Diphosphatase (EC 3.6.1.13), encoded by Bacteroides_fragilis_BOB25__.RAST.CDS.4263. MetaNetX MNXR95480.
- L-aspartate + GTP + IMP → N6-(1,2-Dicarboxyethyl)-AMP + GDP + 2 H+ + phosphate in the cytosol. Adenylosuccinate Synthase (EC 6.3.4.4), encoded by Bacteroides_fragilis_BOB25__.RAST.CDS.3314. Rhea 15756; KEGG R01135; MetaNetX MNXR95495.
- AMP + H2O → Adenine + alpha-D-Ribose 5-phosphate in the cytosol. AMP nucleosidase (EC 3.2.2.4), encoded by Bacteroides_fragilis_BOB25__.RAST.CDS.2290. MetaNetX MNXR68363.
- Adenosine + phosphate ⇌ Adenine + alpha-D-Ribose 1-phosphate in the cytosol. Purine-Nucleoside Phosphorylase (Adenosine) (EC 2.4.2.1), encoded by Bacteroides_fragilis_BOB25__.RAST.CDS.3348 or Bacteroides_fragilis_BOB25__.RAST.CDS.1096. Rhea 27645; KEGG R01561; MetaNetX MNXR103343.
- phosphate + xanthosine ⇌ alpha-D-Ribose 1-phosphate + Xanthine in the cytosol. Purine-Nucleoside Phosphorylase (Xanthosine) (EC 2.4.2.-, 2.4.2.1), encoded by Bacteroides_fragilis_BOB25__.RAST.CDS.3348 or Bacteroides_fragilis_BOB25__.RAST.CDS.1096. Rhea 27641; KEGG R02297; MetaNetX MNXR103349.
- H2O + adenosine 3,5-bismonophosphate(4-) → AMP + phosphate in the cytosol. 3, 5-Bisphosphate Nucleotidase (EC 3.1.3.7, 3.1.3.97), encoded by Bacteroides_fragilis_BOB25__.RAST.CDS.1519. Rhea 10043; KEGG R00188; MetaNetX MNXR96321.
- ATP + Cytidine → ADP + CMP + H+ in the cytosol. ATPcytidine 5-Phosphotransferase (EC 2.7.1.213, 2.7.1.48), encoded by Bacteroides_fragilis_BOB25__.RAST.CDS.2958 or Bacteroides_fragilis_BOB25__.RAST.CDS.4339. Rhea 24677; KEGG R00513; MetaNetX MNXR97041.
- Cytidine + GTP → CMP + GDP + H+ in the cytosol. cytidine kinase (GTP) (EC 2.7.1.213, 2.7.1.48), encoded by Bacteroides_fragilis_BOB25__.RAST.CDS.4339 or Bacteroides_fragilis_BOB25__.RAST.CDS.2958. Rhea 28165; KEGG R00517; MetaNetX MNXR97042.
- ATP + CMP ⇌ ADP + CDP in the cytosol. Cytidylate Kinase (CMP) (EC 2.7.4.14, 2.7.4.25), encoded by Bacteroides_fragilis_BOB25__.RAST.CDS.3637 or Bacteroides_fragilis_BOB25__.RAST.CDS.3696. Rhea 11603; KEGG R00512; MetaNetX MNXR97047.
- ATP + CDP ⇌ ADP + CTP in the cytosol. Nucleoside-Diphosphate Kinase (ATP:CDP) (EC 2.7.4.6), encoded by Bacteroides_fragilis_BOB25__.RAST.CDS.3853. Rhea 25240; KEGG R00570; MetaNetX MNXR101936.
- CTP + Reduced thioredoxin → dCTP + H2O + Oxidized thioredoxin in the cytosol. ribonucleoside-triphosphate reductase (CTP) (EC 1.17.4.2), encoded by Bacteroides_fragilis_BOB25__.RAST.CDS.3584. KEGG R02022; MetaNetX MNXR104076.
- ATP + dCDP ⇌ ADP + dCTP in the cytosol. Nucleoside-Diphosphate Kinase (ATP:dCDP) (EC 2.7.4.6), encoded by Bacteroides_fragilis_BOB25__.RAST.CDS.3853. Rhea 27681; KEGG R02326; MetaNetX MNXR101939.
- CDP + Reduced thioredoxin → dCDP + H2O + Oxidized thioredoxin in the cytosol. Ribonucleoside-Diphosphate Reductase (CDP) (EC 1.17.4.1), encoded by Bacteroides_fragilis_BOB25__.RAST.CDS.2629 or Bacteroides_fragilis_BOB25__.RAST.CDS.2628. KEGG R02024; MetaNetX MNXR104064.
- ATP + dCMP ⇌ ADP + dCDP in the cytosol. Cytidylate Kinase (dCMP) (EC 2.7.4.13, 2.7.4.14, 2.7.4.25), encoded by Bacteroides_fragilis_BOB25__.RAST.CDS.3696 or Bacteroides_fragilis_BOB25__.RAST.CDS.3637. Rhea 25097; KEGG R01665; MetaNetX MNXR97053.
- ATP + dGMP ⇌ ADP + dGDP in the cytosol. Deoxyguanylate Kinase (dGMP:ATP) (EC 2.7.4.12, 2.7.4.13, 2.7.4.8), encoded by Bacteroides_fragilis_BOB25__.RAST.CDS.3599. Rhea 12700; KEGG R02090; MetaNetX MNXR97320.
- ATP + dGDP ⇌ ADP + dGTP in the cytosol. Nucleoside-Diphosphate Kinase (ATP:dGDP) (EC 2.7.4.6), encoded by Bacteroides_fragilis_BOB25__.RAST.CDS.3853. Rhea 27693; KEGG R01857; MetaNetX MNXR96118.
- ATP + Deoxyuridine → ADP + dUMP + H+ in the cytosol. Deoxyuridine Kinase (ATP:Deoxyuridine) (EC 2.7.1.145, 2.7.1.21), encoded by Bacteroides_fragilis_BOB25__.RAST.CDS.558. Rhea 28209; KEGG R02099; MetaNetX MNXR97817.
- dUMP + 5,10-Methylenetetrahydrofolate → 7,8-Dihydrofolate + dTMP in the cytosol. Thymidylate Synthase (EC 2.1.1.45), encoded by Bacteroides_fragilis_BOB25__.RAST.CDS.3625. KEGG R02101; MetaNetX MNXR104889.
- ATP + dTMP → ADP + dTDP in the cytosol. DTMP Kinase (EC 2.7.4.12, 2.7.4.13, 2.7.4.9), no gene assigned. Rhea 13520; KEGG R02094; MetaNetX MNXR97804.
- ATP + dTDP ⇌ ADP + dTTP in the cytosol. Nucleoside-Diphosphate Kinase (ATP:dTDP) (EC 2.7.4.6), encoded by Bacteroides_fragilis_BOB25__.RAST.CDS.3853. Rhea 27685; KEGG R02093; MetaNetX MNXR101937.
- Deoxyuridine + phosphate ⇌ 2-Deoxy-D-ribose 1-phosphate + uracil in the cytosol. Deoxyuridine Phosphorylase (EC 2.4.2.1, 2.4.2.2, 2.4.2.3, 2.4.2.4), encoded by Bacteroides_fragilis_BOB25__.RAST.CDS.3348 or Bacteroides_fragilis_BOB25__.RAST.CDS.1096. Rhea 22827; KEGG R02484; MetaNetX MNXR97818.
- H2O + IMP + NAD+ → H+ + NADH + Xanthosine 5-phosphate in the cytosol. IMP Dehydrogenase (EC 1.1.1.205), encoded by Bacteroides_fragilis_BOB25__.RAST.CDS.3432 or Bacteroides_fragilis_BOB25__.RAST.CDS.3971. Rhea 11711; KEGG R01130; MetaNetX MNXR100830.
- ATP + L-glutamine + H2O + Xanthosine 5-phosphate → AMP + L-glutamate + GMP + 2 H+ + Diphosphate in the cytosol. GMP Synthase (EC 6.3.5.2), no gene assigned. Rhea 11683; KEGG R01231; MetaNetX MNXR100384.
- ATP + GMP ⇌ ADP + GDP in the cytosol. Guanylate Kinase (GMP:ATP) (EC 2.7.4.8), encoded by Bacteroides_fragilis_BOB25__.RAST.CDS.3599. Rhea 20783; KEGG R00332; MetaNetX MNXR100144.
- dATP + GMP ⇌ dADP + GDP in the cytosol. guanylate kinase (GMPdATP) (EC 2.7.4.8), encoded by Bacteroides_fragilis_BOB25__.RAST.CDS.3599. MetaNetX MNXR69139.
- ATP + dADP ⇌ ADP + dATP in the cytosol. Nucleoside-Diphosphate Kinase (ATP:dADP) (EC 2.7.4.6), encoded by Bacteroides_fragilis_BOB25__.RAST.CDS.3853. Rhea 27677; KEGG R01137; MetaNetX MNXR101940.
- ATP + dAMP(2-) ⇌ ADP + dADP in the cytosol. ATP:AMP Phosphotransferase Ec:2.7.4.11, encoded by Bacteroides_fragilis_BOB25__.RAST.CDS.1036. MetaNetX MNXR68634.
- GMP + H2O → Guanosine + phosphate in the cytosol. 5-Nucleotidase (GMP) (EC 3.1.3.5), encoded by Bacteroides_fragilis_BOB25__.RAST.CDS.1660 or Bacteroides_fragilis_BOB25__.RAST.CDS.430 or Bacteroides_fragilis_BOB25__.RAST.CDS.2743 or Bacteroides_fragilis_BOB25__.RAST.CDS.429. Rhea 27717; KEGG R01227; MetaNetX MNXR100381.
- H2O + Xanthosine 5-phosphate → phosphate + xanthosine in the cytosol. 5-Nucleotidase (XMP) (EC 3.1.3.5), encoded by Bacteroides_fragilis_BOB25__.RAST.CDS.429 or Bacteroides_fragilis_BOB25__.RAST.CDS.2743 or Bacteroides_fragilis_BOB25__.RAST.CDS.1660 or Bacteroides_fragilis_BOB25__.RAST.CDS.430. Rhea 28533; KEGG R02719; MetaNetX MNXR102029.
- ATP + GDP ⇌ ADP + GTP in the cytosol. Nucleoside-Diphosphate Kinase (ATP:GDP) (EC 2.7.4.6), encoded by Bacteroides_fragilis_BOB25__.RAST.CDS.3853. Rhea 27689; KEGG R00330; MetaNetX MNXR96119.
- ATP + UDP ⇌ ADP + UTP in the cytosol. Nucleoside-Diphosphate Kinase (ATP:UDP) (EC 2.7.4.6), encoded by Bacteroides_fragilis_BOB25__.RAST.CDS.3853. Rhea 25101; KEGG R00156; MetaNetX MNXR101935.
- ATP + Ammonium + UTP → ADP + CTP + 2 H+ + phosphate in the cytosol. CTP Synthase (NH3) (EC 6.3.4.2), encoded by Bacteroides_fragilis_BOB25__.RAST.CDS.2513. Rhea 16600; KEGG R00571; MetaNetX MNXR96944.
- Cytidine + UTP → CMP + H+ + UDP in the cytosol. UTPcytidine 5-phosphotransferase (EC 2.7.1.48), encoded by Bacteroides_fragilis_BOB25__.RAST.CDS.4339 or Bacteroides_fragilis_BOB25__.RAST.CDS.2958. MetaNetX MNXR73672.
- Reduced thioredoxin + UTP → dUTP + H2O + Oxidized thioredoxin in the cytosol. ribonucleoside-triphosphate reductase (UTP) (EC 1.17.4.2), encoded by Bacteroides_fragilis_BOB25__.RAST.CDS.3584. KEGG R02023; MetaNetX MNXR104079.
- ATP + dUDP ⇌ ADP + dUTP in the cytosol. Nucleoside-Diphosphate Kinase (ATP:dUDP) (EC 2.7.4.6), encoded by Bacteroides_fragilis_BOB25__.RAST.CDS.3853. Rhea 28585; KEGG R02331; MetaNetX MNXR101938.
- dAMP(2-) + H2O → 2-deoxyadenosine + phosphate in the cytosol. 5-Nucleotidase (dAMP) (EC 3.1.3.5, 3.1.3.89), encoded by Bacteroides_fragilis_BOB25__.RAST.CDS.1660 or Bacteroides_fragilis_BOB25__.RAST.CDS.430 or Bacteroides_fragilis_BOB25__.RAST.CDS.2743 or Bacteroides_fragilis_BOB25__.RAST.CDS.429. Rhea 29374; KEGG R02088; MetaNetX MNXR102036.
- AMP + H2O → Adenosine + phosphate in the cytosol. 5-Nucleotidase (AMP) (EC 3.1.3.5), encoded by Bacteroides_fragilis_BOB25__.RAST.CDS.2743 or Bacteroides_fragilis_BOB25__.RAST.CDS.1660 or Bacteroides_fragilis_BOB25__.RAST.CDS.430 or Bacteroides_fragilis_BOB25__.RAST.CDS.429. Rhea 29378; KEGG R00183; MetaNetX MNXR102037.
- dGMP + H2O → Deoxyguanosine + phosphate in the cytosol. 5-Nucleotidase (dGMP) (EC 3.1.3.5, 3.1.3.89), encoded by Bacteroides_fragilis_BOB25__.RAST.CDS.429 or Bacteroides_fragilis_BOB25__.RAST.CDS.2743 or Bacteroides_fragilis_BOB25__.RAST.CDS.430 or Bacteroides_fragilis_BOB25__.RAST.CDS.1660. Rhea 29382; KEGG R01968; MetaNetX MNXR102038.
- H2O + Guanosine 3,5-bis(diphosphate) → GDP + Diphosphate in the cytosol. guanosine-3,5-bis(diphosphate) 3-diphosphatase (EC 3.1.7.2), encoded by Bacteroides_fragilis_BOB25__.RAST.CDS.687. MetaNetX MNXR69771.
- ADP + Reduced thioredoxin → dADP + H2O + Oxidized thioredoxin in the cytosol. Ribonucleoside-Diphosphate Reductase (ADP) (EC 1.17.4.1), encoded by Bacteroides_fragilis_BOB25__.RAST.CDS.2629 or Bacteroides_fragilis_BOB25__.RAST.CDS.2628. KEGG R02017; MetaNetX MNXR104060.
- GDP + Reduced thioredoxin → dGDP + H2O + Oxidized thioredoxin in the cytosol. Ribonucleoside-Diphosphate Reductase (GDP) (EC 1.17.4.1), encoded by Bacteroides_fragilis_BOB25__.RAST.CDS.2629 or Bacteroides_fragilis_BOB25__.RAST.CDS.2628. KEGG R02019; MetaNetX MNXR104062.
- Reduced thioredoxin + UDP → dUDP + H2O + Oxidized thioredoxin in the cytosol. Ribonucleoside-Diphosphate Reductase (UDP) (EC 1.17.4.1), encoded by Bacteroides_fragilis_BOB25__.RAST.CDS.2629 or Bacteroides_fragilis_BOB25__.RAST.CDS.2628. KEGG R02018; MetaNetX MNXR104066.
- ATP + Reduced thioredoxin → dATP + H2O + Oxidized thioredoxin in the cytosol. ribonucleoside-triphosphate reductase (ATP) (EC 1.17.4.2), encoded by Bacteroides_fragilis_BOB25__.RAST.CDS.3584. KEGG R02014; MetaNetX MNXR104070.
- GTP + Reduced thioredoxin → dGTP + H2O + Oxidized thioredoxin in the cytosol. ribonucleoside-triphosphate reductase (GTP) (EC 1.17.4.2), encoded by Bacteroides_fragilis_BOB25__.RAST.CDS.3584. KEGG R02020; MetaNetX MNXR104073.
- ATP + H+ + sulfate → 5-adenylyl sulfate(2-) + Diphosphate in the cytosol. Sulfate Adenylyltransferase (EC 2.7.7.4), encoded by Bacteroides_fragilis_BOB25__.RAST.CDS.1522 or Bacteroides_fragilis_BOB25__.RAST.CDS.1523. KEGG R00529; MetaNetX MNXR104240.
- 5-adenylyl sulfate(2-) + ATP → ADP + H+ + Phosphoadenosine phosphosulfate in the cytosol. Adenylyl-Sulfate Kinase (EC 2.7.1.25), encoded by Bacteroides_fragilis_BOB25__.RAST.CDS.1521. Rhea 24155; KEGG R00509; MetaNetX MNXR95159.
- ATP + Thymidine → ADP + dTMP + H+ in the cytosol. Thymidine Kinase (ATP:Thymidine) (EC 2.7.1.145, 2.7.1.21), encoded by Bacteroides_fragilis_BOB25__.RAST.CDS.558. KEGG R01567; MetaNetX MNXR104885.
- ATP + UMP → ADP + UDP in the cytosol. uridylate kinase (UMP) (EC 2.7.4.22), no gene assigned.
- Cytidine + ITP(3-) → CMP + H+ + IDP(3-) in the cytosol. ITPcytidine 5-phosphotransferase (EC 2.7.4.14), encoded by Bacteroides_fragilis_BOB25__.RAST.CDS.3696 or Bacteroides_fragilis_BOB25__.RAST.CDS.3637. MetaNetX MNXR73711.
- ATP + IDP(3-) ⇌ ADP + ITP(3-) in the cytosol. Nucleoside-Diphosphate Kinase (ATP:IDP) (EC 2.7.4.6), encoded by Bacteroides_fragilis_BOB25__.RAST.CDS.3853. Rhea 30350; KEGG R00722; MetaNetX MNXR101941.

Subsystem: Nucleotide interconversion